beta-Alanine metabolism - Silicimonas algicola
KEGG pathway salo00410
Organism: Silicimonas algicola (Prokaryotes > Bacteria > Alphaproteobacteria > Silicimonas)
Projected from a reference pathway through KEGG orthologs, so not all of it need apply to this organism.
Class: Metabolism > Metabolism of other amino acids

[Pyrimidine degradation, uracil => beta-alanine, thymine => 3-aminoisobutanoate (module M00046, complete in this genome)]
(1) Uracil <=> 5,6-Dihydrouracil. 5,6-Dihydrouracil + NAD+ <=> Uracil + NADH + H+ (R00977, EC 1.3.1.1). Catalysed by dihydropyrimidine dehydrogenase (NAD+) subunit PreT: EF888_09825; dihydropyrimidine dehydrogenase (NAD+) subunit PreA: preA (EF888_09830).
(2) 5,6-Dihydrouracil <=> 3-Ureidopropionate. 5,6-Dihydrouracil + H2O <=> 3-Ureidopropionate (R02269, EC 3.5.2.2). Catalysed by dihydropyrimidinase: hydA (EF888_09870).
(3) 3-Ureidopropionate <=> beta-Alanine. 3-Ureidopropionate + H2O <=> beta-Alanine + CO2 + Ammonia (R00905, EC 3.5.1.6). Catalysed by beta-ureidopropionase / N-carbamoyl-L-amino-acid hydrolase: EF888_09850.
(4) New starting compound: Thymine => (R)-5,6-Dihydrothymine. (R)-5,6-Dihydrothymine + NAD+ <=> Thymine + NADH + H+ (R11026, EC 1.3.1.1). Catalysed by dihydropyrimidine dehydrogenase (NAD+) subunit PreT: EF888_09825; dihydropyrimidine dehydrogenase (NAD+) subunit PreA: preA.
(5) (R)-5,6-Dihydrothymine => (R)-3-Ureidoisobutyrate. (R)-5,6-Dihydrothymine + H2O <=> (R)-3-Ureidoisobutyrate (R03055, EC 3.5.2.2). Catalysed by dihydropyrimidinase: hydA.
(6) (R)-3-Ureidoisobutyrate => (R)-3-Amino-2-methylpropanoate. (R)-3-Ureidoisobutyrate + H2O <=> (R)-3-Amino-2-methylpropanoate + CO2 + Ammonia (R04666, EC 3.5.1.6). Catalysed by beta-ureidopropionase / N-carbamoyl-L-amino-acid hydrolase: EF888_09850.

[Further reactions]
* Propenoyl-CoA <=> 3-Hydroxypropionyl-CoA. 3-Hydroxypropionyl-CoA <=> Propenoyl-CoA + H2O (R03045, EC 4.2.1.17). Catalysed by 3-hydroxyacyl-CoA dehydrogenase / enoyl-CoA hydratase / 3-hydroxybutyryl-CoA epimerase: EF888_20400.
* 3-Oxopropanoate => Acetyl-CoA. 3-Oxopropanoate + CoA + NAD+ <=> Acetyl-CoA + CO2 + NADH + H+ (R00705, EC 1.2.1.18, 1.2.1.27). Catalysed by malonate-semialdehyde dehydrogenase (acetylating) / methylmalonate-semialdehyde dehydrogenase: mmsA (EF888_03505).
* 3-Oxopropanoate => Acetyl-CoA. 3-Oxopropanoate + CoA + NADP+ <=> Acetyl-CoA + CO2 + NADPH + H+ (R00706, EC 1.2.1.18). Catalysed by malonate-semialdehyde dehydrogenase (acetylating) / methylmalonate-semialdehyde dehydrogenase: mmsA.
* 3-Oxopropanoate <=> beta-Alanine. L-Alanine + 3-Oxopropanoate <=> Pyruvate + beta-Alanine (R00907, EC 2.6.1.18). Catalysed by beta-alanine--pyruvate transaminase: EF888_09845.
* beta-Alanine => Pantothenate. ATP + (R)-Pantoate + beta-Alanine <=> AMP + Diphosphate + Pantothenate (R02473, EC 6.3.2.1). Catalysed by pantoate--beta-alanine ligase: EF888_02540.
* Malonyl-CoA => Acetyl-CoA. Malonyl-CoA <=> Acetyl-CoA + CO2 (R00233, EC 4.1.1.9). Catalysed by malonyl-CoA decarboxylase: EF888_19190.
* 3-Aminopropanal => beta-Alanine. 3-Aminopropanal + NAD+ + H2O <=> beta-Alanine + NADH + H+ (R00904, EC 1.2.1.3). Catalysed by aldehyde dehydrogenase (NAD+): EF888_00075, EF888_13000.
* 4-Aminobutyraldehyde => 4-Aminobutanoate. 4-Aminobutyraldehyde + NAD+ + H2O <=> 4-Aminobutanoate + NADH + H+ (R02549, EC 1.2.1.19, 1.2.1.3). Catalysed by aldehyde dehydrogenase (NAD+): EF888_00075, EF888_13000; aminobutyraldehyde dehydrogenase: EF888_07920.

[Modules complete in this genome]
* Pyrimidine degradation, uracil => beta-alanine, thymine => 3-aminoisobutanoate (M00046)
